Organism: Sus scrofa

Receptors in cell-cell communication lists:
LRP1: listed by ConnectomeDB2025; inferred from the human pair; PMID 10896774, 15001579, 31792055, 8626514
LRP1B: listed by ConnectomeDB2025; inferred from the human pair; PMID 12194987
LRP2 (Low-density lipoprotein receptor-related protein 2): listed by ConnectomeDB2025; inferred from the human pair; PMID 8626514
PLAUR: listed by ConnectomeDB2025; inferred from the human pair; PMID 35596683
VLDLR: listed by ConnectomeDB2025; inferred from the human pair; PMID 7592875

Ligand: SERPINE1
Protein name: Plasminogen activator inhibitor 1